Organism: Kosakonia oryzendophytica. Proteins placed by automatic annotation (unreviewed entries).

Member. Genes: mpaA (GA0061071_105113, A0A1C4BJS4)
  L-alanyl-gamma-D-glutamyl-meso-2,6-diaminopimelate + H2O = L-alanyl-D-glutamate + meso-2,6-diaminopimelate [RHEA:28398]

Pathway: peptidoglycan degradation (cell wall degradation) in Kosakonia oryzendophytica.
